L-valine biosynthesis in Flammeovirga aprica JL-4

Class: Amino-acid biosynthesis. Proteins placed by automatic annotation (unreviewed entries).

Sub-pathway: L-valine from pyruvate
Step 1 of 4: acetolactate synthase (EC 2.2.1.6). Genes: ilvN (HHU12_10530, A0A7X9P2J5), ilvB (HHU12_10535, A0A7X9P2K0)
  2 pyruvate + H(+) = (2S)-2-acetolactate + CO2 [RHEA:25249]
Step 2 of 4: ketol-acid reductoisomerase (NADP(+)) (EC 1.1.1.86); ketol-acid reductoisomerase [NAD(P)(+)] (EC 1.1.1.383). Genes: ilvC (HHU12_10615, A0A7X9P2V7)
  (2R)-2,3-dihydroxy-3-methylbutanoate + NADP(+) = (2S)-2-acetolactate + NADPH + H(+) [RHEA:22068]
  (2R,3R)-2,3-dihydroxy-3-methylpentanoate + NADP(+) = (S)-2-ethyl-2-hydroxy-3-oxobutanoate + NADPH + H(+) [RHEA:13493]
Step 3 of 4: dihydroxy-acid dehydratase (EC 4.2.1.9). Genes: ilvD (HHU12_10540, A0A7X9P2U7)
  (2R,3R)-2,3-dihydroxy-3-methylpentanoate = (S)-3-methyl-2-oxopentanoate + H2O [RHEA:27694]
  (2R)-2,3-dihydroxy-3-methylbutanoate = 3-methyl-2-oxobutanoate + H2O [RHEA:24809]
Step 4 of 4: branched-chain-amino-acid transaminase (EC 2.6.1.42). Genes: ilvE (HHU12_10545, A0A7X9P2L3), HHU12_09285 (A0A7X9P355)
  L-leucine + 2-oxoglutarate = 4-methyl-2-oxopentanoate + L-glutamate [RHEA:18321]
  L-valine + 2-oxoglutarate = 3-methyl-2-oxobutanoate + L-glutamate [RHEA:24813]
  L-isoleucine + 2-oxoglutarate = (S)-3-methyl-2-oxopentanoate + L-glutamate [RHEA:24801]
